One subsystem of AGORA2 Klebsiella pneumoniae ERR2221116, a genome-scale metabolic model of Klebsiella pneumoniae ERR2221116, version 2.01: 4 reactions and 2 genes.
Reactions are grouped by the subsystem they have in other AGORA2 strains.

- 4-Hydroxymethylsalicylate + 2 proton + Nicotinamide adenine dinucleotide - reduced + O2 -> 4-Hydroxymethylcatechol + Carbon dioxide + Water + Nicotinamide adenine dinucleotide in the cytoplasm. salicylate,NADH:oxygen oxidoreductase (EC 1.14.13.1), encoded by ERR2221116.contigs.RAST.CDS.3709. MetaNetX MNXR74932.
- 2 proton + m-Cresotic acid + Nicotinamide adenine dinucleotide - reduced + O2 -> 4-Methylcatechol + Carbon dioxide + Water + Nicotinamide adenine dinucleotide in the cytoplasm. salicylate,NADH:oxygen oxidoreductase (EC 1.14.13.1), encoded by ERR2221116.contigs.RAST.CDS.3709. MetaNetX MNXR60327.
- Naphthyl-2-methyl-succinic acid + Succinyl-CoA <-> Naphthyl-2-methyl-succinyl-CoA + Succinate in the cytoplasm. Acetyl-CoA:acetoacetyl-CoA transferase, alpha subunit (EC 2.8.3.8) (EC 2.8.3.-), encoded by ERR2221116.contigs.RAST.CDS.3673 and ERR2221116.contigs.RAST.CDS.3673. MetaNetX MNXR74912.
- 3-Methylsalicylate + 2 proton + Nicotinamide adenine dinucleotide - reduced + O2 -> 3-Methylcatechol + Carbon dioxide + Water + Nicotinamide adenine dinucleotide in the cytoplasm. salicylate,NADH:oxygen oxidoreductase (EC 1.14.13.1), encoded by ERR2221116.contigs.RAST.CDS.3709. MetaNetX MNXR60320.

Genes: ERR2221116.contigs.RAST.CDS.3709, ERR2221116.contigs.RAST.CDS.3673

Subsystem: Naphthalene degradation